DTTP biosynthesis in Chromatocurvus halotolerans

Class: Pyrimidine metabolism. Proteins placed by automatic annotation (unreviewed entries).

Member: thymidylate synthase (EC 2.1.1.45). Genes: thyA (EV688_10975, A0A4R2KML1)
  dUMP + (6R)-5,10-methylene-5,6,7,8-tetrahydrofolate = 7,8-dihydrofolate + dTMP [RHEA:12104]
